Glycine cleavage in Leucobacter triazinivorans JW-1

Genome GCF_004208635.1 (Actinomycetota); 5 of 5 orthologous groups present.

- GcvP1, Glycine cleavage system protein P (pyridoxal-binding), N-terminal domain (COG0403; EC 1.4.4.2): EVS81_RS04520 (WP_205879385.1, 964 aa)
  N(6)-[(R)-lipoyl]-L-lysyl-[glycine-cleavage complex H protein] + glycine + H(+) = N(6)-[(R)-S(8)-aminomethyldihydrolipoyl]-L-lysyl-[glycine-cleavage complex H protein] + CO2
- GcvP2, Glycine cleavage system protein P (pyridoxal-binding), C-terminal domain (COG1003; EC 1.4.4.2): EVS81_RS04520 (WP_205879385.1, 964 aa)
  N(6)-[(R)-lipoyl]-L-lysyl-[glycine-cleavage complex H protein] + glycine + H(+) = N(6)-[(R)-S(8)-aminomethyldihydrolipoyl]-L-lysyl-[glycine-cleavage complex H protein] + CO2
- GcvT, Glycine cleavage system protein T (aminomethyltransferase) (COG0404; EC 2.1.2.10): EVS81_RS04515 (WP_130109324.1, 404 aa)
  N(6)-[(R)-S(8)-aminomethyldihydrolipoyl]-L-lysyl-[protein] + (6S)-5,6,7,8-tetrahydrofolate = N(6)-[(R)-dihydrolipoyl]-L-lysyl-[protein] + (6R)-5,10-methylene-5,6,7,8-tetrahydrofolate + NH4(+)
- GcvH, Glycine cleavage system protein H (lipoate-binding) (COG0509): EVS81_RS04510 (WP_130109323.1, 125 aa)
- Lpd, Dihydrolipoyl dehydrogenase (COG1249; EC 1.8.1.4): EVS81_RS00500 (WP_130108660.1, 457 aa), EVS81_RS04260 (WP_130109279.1, 490 aa), EVS81_RS11265 (WP_130110474.1, 478 aa)
  N(6)-[(R)-dihydrolipoyl]-L-lysyl-[protein] + NAD(+) = N(6)-[(R)-lipoyl]-L-lysyl-[protein] + NADH + H(+)
